A KEGG organism pathway
Organism: Ferruginibacter albus (Prokaryotes > Bacteria > Bacteroidota > Ferruginibacter)
Genes are placed on KEGG's reference pathway by orthology. The organism may not use every step.

Reactions:
L-Glutamate <=> Ammonia + 2-Oxoglutarate. L-Glutamate + NAD+ + H2O <=> 2-Oxoglutarate + Ammonia + NADH + H+ (R00243, EC 1.4.1.3). Catalysed by glutamate dehydrogenase (NAD(P)+): K9M53_02330.
L-Glutamate <=> Ammonia + 2-Oxoglutarate. L-Glutamate + NADP+ + H2O <=> 2-Oxoglutarate + Ammonia + NADPH + H+ (R00248, EC 1.4.1.13, 1.4.1.3). Catalysed by glutamate dehydrogenase (NAD(P)+): K9M53_02330; glutamate synthase (NADPH) large chain: gltB (K9M53_04865); glutamate synthase (NADPH) small chain: K9M53_04870.
L-Glutamine + 2-Oxoglutarate => L-Glutamate. 2 L-Glutamate + NADP+ <=> L-Glutamine + 2-Oxoglutarate + NADPH + H+ (R00114, EC 1.4.1.13). Catalysed by glutamate synthase (NADPH) large chain: gltB; glutamate synthase (NADPH) small chain: K9M53_04870.
L-Glutamate => L-Glutamine. ATP + L-Glutamate + Ammonia <=> ADP + Orthophosphate + L-Glutamine (R00253, EC 6.3.1.2). Catalysed by glutamine synthetase: K9M53_02945, K9M53_12365, K9M53_12370.
L-Glutamine => Ammonia + L-Glutamate. L-Glutamine + H2O <=> L-Glutamate + Ammonia (R00256, EC 3.5.1.2, 6.3.5.5). Catalysed by carbamoyl-phosphate synthase large subunit: carB (K9M53_15005); carbamoyl-phosphate synthase small subunit: carA (K9M53_04370); phosphoribosylformylglycinamidine synthase subunit PurQ / glutaminase: purQ (K9M53_01960).
L-Glutamine => Carbamoyl phosphate. 2 ATP + L-Glutamine + HCO3- + H2O <=> 2 ADP + Orthophosphate + L-Glutamate + Carbamoyl phosphate (R00575, EC 6.3.5.5). Catalysed by carbamoyl-phosphate synthase large subunit: carB; carbamoyl-phosphate synthase small subunit: carA.
2-Oxoglutaramate => 2-Oxoglutarate. 2-Oxoglutaramate + H2O <=> 2-Oxoglutarate + Ammonia (R00269, EC 3.5.1.3). Catalysed by omega-amidase: K9M53_15605.
L-Glutamine => D-Glucosamine 6-phosphate. L-Glutamine + D-Fructose 6-phosphate <=> L-Glutamate + D-Glucosamine 6-phosphate (R00768, EC 2.6.1.16). Catalysed by glutamine---fructose-6-phosphate transaminase (isomerizing): glmS (K9M53_12320).
L-Glutamine => 5-Phosphoribosylamine. 5-Phosphoribosylamine + Diphosphate + L-Glutamate <=> L-Glutamine + 5-Phospho-alpha-D-ribose 1-diphosphate + H2O (R01072, EC 2.4.2.14). Catalysed by amidophosphoribosyltransferase: K9M53_15815.
(S)-1-Pyrroline-5-carboxylate <=> L-Glutamate. (S)-1-Pyrroline-5-carboxylate + NAD+ + 2 H2O <=> L-Glutamate + NADH + H+ (R00707, EC 1.2.1.88). Catalysed by 1-pyrroline-5-carboxylate dehydrogenase: pruA (K9M53_07270).
(S)-1-Pyrroline-5-carboxylate <=> L-Glutamate. (S)-1-Pyrroline-5-carboxylate + NADP+ + 2 H2O <=> L-Glutamate + NADPH + H+ (R00708, EC 1.2.1.88). Catalysed by 1-pyrroline-5-carboxylate dehydrogenase: pruA.
Pyruvate => L-Alanine. L-Alanine + NAD+ + H2O <=> Pyruvate + Ammonia + NADH + H+ (R00396, EC 1.4.1.1). Catalysed by alanine dehydrogenase: K9M53_01755.
2-Oxosuccinamate => Oxaloacetate. 2-Oxosuccinamate + H2O <=> Oxaloacetate + Ammonia (R00348, EC 3.5.1.3). Catalysed by omega-amidase: K9M53_15605.
L-Aspartate <=> Oxaloacetate. L-Aspartate + 2-Oxoglutarate <=> Oxaloacetate + L-Glutamate (R00355, EC 2.6.1.1). Catalysed by aspartate aminotransferase: K9M53_03245, K9M53_07905.
L-Aspartate => Oxaloacetate. L-Aspartate + H2O + Oxygen <=> Oxaloacetate + Ammonia + Hydrogen peroxide (R00357, EC 1.4.3.16). Catalysed by L-aspartate oxidase: nadB (K9M53_14425).
L-Asparagine => L-Aspartate. L-Asparagine + H2O <=> L-Aspartate + Ammonia (R00485, EC 3.5.1.1). Catalysed by L-asparaginase: K9M53_09225.
L-Aspartate <=> L-Asparagine. ATP + L-Aspartate + L-Glutamine + H2O <=> AMP + Diphosphate + L-Asparagine + L-Glutamate (R00578, EC 6.3.5.4). Catalysed by asparagine synthase (glutamine-hydrolysing): asnB (K9M53_00665), asnB (K9M53_07300), asnB (K9M53_15890).
L-Aspartate => N6-(1,2-Dicarboxyethyl)-AMP. GTP + IMP + L-Aspartate <=> GDP + Orthophosphate + N6-(1,2-Dicarboxyethyl)-AMP (R01135, EC 6.3.4.4). Catalysed by adenylosuccinate synthase: K9M53_01710.
N6-(1,2-Dicarboxyethyl)-AMP => Fumarate. N6-(1,2-Dicarboxyethyl)-AMP <=> Fumarate + AMP (R01083, EC 4.3.2.2). Catalysed by adenylosuccinate lyase: purB (K9M53_05415).
L-Aspartate => N-Carbamoyl-L-aspartate. Carbamoyl phosphate + L-Aspartate <=> Orthophosphate + N-Carbamoyl-L-aspartate (R01397, EC 2.1.3.2). Catalysed by aspartate carbamoyltransferase catalytic subunit: K9M53_07285.
L-Aspartate => N-(L-Arginino)succinate. ATP + L-Citrulline + L-Aspartate <=> AMP + Diphosphate + N-(L-Arginino)succinate (R01954, EC 6.3.4.5). Catalysed by argininosuccinate synthase: argG (K9M53_11780).
N-(L-Arginino)succinate => Fumarate. N-(L-Arginino)succinate <=> Fumarate + L-Arginine (R01086, EC 4.3.2.1). Catalysed by argininosuccinate lyase: argH (K9M53_11750).

This pathway is Alanine, aspartate and glutamate metabolism - Ferruginibacter albus.
KEGG pathway fei00250
Class: Metabolism > Amino acid metabolism
